A KEGG organism pathway
Organism: Staphylococcus aureus subsp. aureus Newman (Prokaryotes > Bacteria > Bacilli > Staphylococcus)
The steps and any description are KEGG's general ones. This genome's genes are matched to them by orthology.

## Reaction sequence 1
Step 1: Acetyl-CoA + Oxaloacetate <=> Citrate. Citrate + CoA <=> Acetyl-CoA + H2O + Oxaloacetate (R00351, EC 2.3.3.5). Catalysed by 2-methylcitrate synthase: citZ (NWMN_1588).
Step 2: Citrate <=> Isocitrate. Citrate <=> cis-Aconitate + H2O (R01325, EC 4.2.1.3). Catalysed by aconitate hydratase A / 2-methylisocitrate dehydratase: NWMN_1263. Then: Isocitrate <=> cis-Aconitate + H2O (R01900, EC 4.2.1.3). Catalysed by aconitate hydratase A / 2-methylisocitrate dehydratase: NWMN_1263. Alternatively: Citrate <=> Isocitrate (R01324, EC 4.2.1.3). Catalysed by aconitate hydratase A / 2-methylisocitrate dehydratase: NWMN_1263.
Step 3: Isocitrate => 2-Oxoglutarate. Isocitrate + NADP+ <=> Oxalosuccinate + NADPH + H+ (R01899, EC 1.1.1.42). Catalysed by isocitrate dehydrogenase: citC (NWMN_1587). Then: Oxalosuccinate <=> 2-Oxoglutarate + CO2 (R00268, EC 1.1.1.42). Catalysed by isocitrate dehydrogenase: citC. Alternatively: Isocitrate + NADP+ <=> 2-Oxoglutarate + CO2 + NADPH + H+ (R00267, EC 1.1.1.42). Catalysed by isocitrate dehydrogenase: citC.
Step 4: 2-Oxoglutarate + Enzyme N6-(lipoyl)lysine => [Dihydrolipoyllysine-residue succinyltransferase] S-succinyldihydrolipoyllysine. 2-Oxoglutarate + Thiamin diphosphate <=> 3-Carboxy-1-hydroxypropyl-ThPP + CO2 (R00621, EC 1.2.4.2). Catalysed by 2-oxoglutarate dehydrogenase E1 component: sucA (NWMN_1326). Then: 3-Carboxy-1-hydroxypropyl-ThPP + Enzyme N6-(lipoyl)lysine <=> [Dihydrolipoyllysine-residue succinyltransferase] S-succinyldihydrolipoyllysine + Thiamin diphosphate (R03316, EC 1.2.4.2). Catalysed by 2-oxoglutarate dehydrogenase E1 component: sucA. Alternatively: 2-Oxoglutarate + Enzyme N6-(lipoyl)lysine <=> [Dihydrolipoyllysine-residue succinyltransferase] S-succinyldihydrolipoyllysine + CO2 (R01700, EC 1.2.4.2). Catalysed by 2-oxoglutarate dehydrogenase E1 component: sucA.
Step 5: [Dihydrolipoyllysine-residue succinyltransferase] S-succinyldihydrolipoyllysine <=> Succinyl-CoA + Enzyme N6-(dihydrolipoyl)lysine. Succinyl-CoA + Enzyme N6-(dihydrolipoyl)lysine <=> CoA + [Dihydrolipoyllysine-residue succinyltransferase] S-succinyldihydrolipoyllysine (R02570, EC 2.3.1.61). Catalysed by 2-oxoglutarate dehydrogenase E2 component (dihydrolipoamide succinyltransferase): sucB (NWMN_1325).
Step 6: Enzyme N6-(dihydrolipoyl)lysine <=> Enzyme N6-(lipoyl)lysine. Enzyme N6-(dihydrolipoyl)lysine + NAD+ <=> Enzyme N6-(lipoyl)lysine + NADH + H+ (R07618, EC 1.8.1.4). Catalysed by dihydrolipoyl dehydrogenase: pdhD (NWMN_0962), lpdA (NWMN_1424).
  Alternative to steps 4-5: 2-Oxoglutarate <=> Succinyl-CoA. 2 Reduced ferredoxin + Succinyl-CoA + CO2 + 2 H+ <=> 2 Oxidized ferredoxin + 2-Oxoglutarate + CoA (R01197, EC 1.2.7.11, 1.2.7.3). Catalysed by 2-oxoglutarate/2-oxoacid ferredoxin oxidoreductase subunit alpha: porA (NWMN_1198); 2-oxoglutarate/2-oxoacid ferredoxin oxidoreductase subunit beta: porB (NWMN_1199).
Step 7: Succinyl-CoA <=> Succinate. ATP + Succinate + CoA <=> ADP + Orthophosphate + Succinyl-CoA (R00405, EC 6.2.1.5). Catalysed by succinyl-CoA synthetase alpha subunit: sucD (NWMN_1156); succinyl-CoA synthetase beta subunit: sucC (NWMN_1155).
Step 8: Succinate <=> Fumarate. Quinone + Succinate <=> Hydroquinone + Fumarate (R02164, EC 1.3.5.1). Catalysed by succinate dehydrogenase flavoprotein subunit: sdhA (NWMN_1061); succinate dehydrogenase iron-sulfur subunit: sdhB (NWMN_1062); succinate dehydrogenase cytochrome b subunit: sdhC (NWMN_1060).
Step 9: Fumarate <=> (S)-Malate. (S)-Malate <=> Fumarate + H2O (R01082, EC 4.2.1.2). Catalysed by fumarate hydratase, class II: fumC (NWMN_1743).
Step 10: (S)-Malate => Oxaloacetate. (S)-Malate + Quinone <=> Oxaloacetate + Hydroquinone (R00361, EC 1.1.5.4). Catalysed by malate dehydrogenase (quinone): mqo (NWMN_2267), NWMN_2504.

## Reaction sequence 2
Step 1: Pyruvate + Thiamin diphosphate => 2-(alpha-Hydroxyethyl)thiamine diphosphate. Pyruvate + Thiamin diphosphate <=> 2-(alpha-Hydroxyethyl)thiamine diphosphate + CO2 (R00014, EC 1.2.4.1). Catalysed by pyruvate dehydrogenase E1 component subunit alpha: phdA (NWMN_0959); pyruvate dehydrogenase E1 component subunit beta: phdB (NWMN_0960).
Step 2: 2-(alpha-Hydroxyethyl)thiamine diphosphate + Enzyme N6-(lipoyl)lysine <=> [Dihydrolipoyllysine-residue acetyltransferase] S-acetyldihydrolipoyllysine + Thiamin diphosphate (R03270, EC 1.2.4.1). Catalysed by pyruvate dehydrogenase E1 component subunit alpha: phdA; pyruvate dehydrogenase E1 component subunit beta: phdB.
Step 3: [Dihydrolipoyllysine-residue acetyltransferase] S-acetyldihydrolipoyllysine <=> Acetyl-CoA + Enzyme N6-(dihydrolipoyl)lysine. Acetyl-CoA + Enzyme N6-(dihydrolipoyl)lysine <=> CoA + [Dihydrolipoyllysine-residue acetyltransferase] S-acetyldihydrolipoyllysine (R02569, EC 2.3.1.12). Catalysed by pyruvate dehydrogenase E2 component (dihydrolipoyllysine-residue acetyltransferase): pdhC (NWMN_0961).
  Alternative to steps 1-3: Pyruvate => Acetyl-CoA. Pyruvate + CoA + NAD+ <=> Acetyl-CoA + CO2 + NADH + H+ (R00209, EC 1.2.1.104). Catalysed by pyruvate dehydrogenase E1 component subunit alpha: phdA; pyruvate dehydrogenase E1 component subunit beta: phdB; dihydrolipoyl dehydrogenase: pdhD, lpdA; pyruvate dehydrogenase E2 component (dihydrolipoyllysine-residue acetyltransferase): pdhC. Alternatively: 2 Reduced ferredoxin + Acetyl-CoA + CO2 + 2 H+ <=> 2 Oxidized ferredoxin + Pyruvate + CoA (R01196, EC 1.2.7.11). Catalysed by 2-oxoglutarate/2-oxoacid ferredoxin oxidoreductase subunit alpha: porA; 2-oxoglutarate/2-oxoacid ferredoxin oxidoreductase subunit beta: porB.
Step 4: Enzyme N6-(dihydrolipoyl)lysine <=> Enzyme N6-(lipoyl)lysine. Reaction R07618 (pdhD, lpdA), as in step 6 of reaction sequence 1.

## Further reactions
  Oxaloacetate => Phosphoenolpyruvate. ATP + Oxaloacetate <=> ADP + Phosphoenolpyruvate + CO2 (R00341, EC 4.1.1.49). Catalysed by phosphoenolpyruvate carboxykinase (ATP): pckA (NWMN_1681).
  Pyruvate => Oxaloacetate. ATP + Pyruvate + HCO3- <=> ADP + Orthophosphate + Oxaloacetate (R00344, EC 6.4.1.1). Catalysed by pyruvate carboxylase: pycA (NWMN_0979).

Name of this pathway: Citrate cycle (TCA cycle) - Staphylococcus aureus subsp. aureus Newman
KEGG pathway sae00020
Class: Metabolism > Carbohydrate metabolism

The citrate cycle (TCA cycle, Krebs cycle) is an important aerobic pathway for the final steps of the oxidation of carbohydrates and fatty acids. The cycle starts with acetyl-CoA, the activated form of acetate, derived from glycolysis and pyruvate oxidation for carbohydrates and from beta oxidation of fatty acids. The two-carbon acetyl group in acetyl-CoA is transferred to the four-carbon compound of oxaloacetate to form the six-carbon compound of citrate. In a series of reactions two carbons in citrate are oxidized to CO2 and the reaction pathway supplies NADH for use in the oxidative phosphorylation and other metabolic processes. The pathway also supplies important precursor metabolites including 2-oxoglutarate. At the end of the cycle the remaining four-carbon part is transformed back to oxaloacetate. According to the genome sequence data, many organisms seem to lack genes for the full cycle, but contain genes for specific segments.

## Modules complete in this genome
  Citrate cycle, first carbon oxidation, oxaloacetate => 2-oxoglutarate (M00010)
  Citrate cycle, second carbon oxidation, 2-oxoglutarate => oxaloacetate (M00011)
  Gluconeogenesis, oxaloacetate => fructose-6P (M00003)
  Citrate cycle (TCA cycle, Krebs cycle) (M00009)
  Pyruvate oxidation, pyruvate => acetyl-CoA (M00307)
